Phosphatidylinositol phosphate biosynthesis in Cellulomonas biazotea

Class: Phospholipid metabolism. Proteins placed by automatic annotation (unreviewed entries).

Member. Genes: CBZ_24560 (A0A402DTC3)
  a CDP-1,2-diacyl-sn-glycerol + 1D-myo-inositol 3-phosphate = a 1,2-diacyl-sn-glycero-3-phospho-(1D-myo-inositol-3-phosphate) + CMP + H(+) [RHEA:60504]
  1,2-di-(9Z-octadecenoyl)-sn-glycero-3-cytidine-5'-diphosphate + 1D-myo-inositol 3-phosphate = 1,2-di-(9Z-octadecenoyl)-sn-glycero-3-phospho-(1D-myo-inositol-3-phosphate) + CMP + H(+) [RHEA:61216]
